ecModel_batch_improved (Yeast-Species-GEMs, ec_Lachancea_fermentati_GEM): Thiamine metabolism
Organism: Lachancea fermentati
13 reactions and 9 genes.

1. acid phosphatase (secreted), EC 3.1.3.2
   FMN + H2O -> phosphate + riboflavin  (extracellular)
   Genes: A0A1G4M750_LACFM or A0A1G4MLA1_LACFM or A0A1G4MD04_LACFM

2. hydroxyethylthiazole kinase, EC 2.5.1.3, 2.7.1.50
   5-(2-hydroxyethyl)-4-methylthiazole + ATP -> 4-methyl-5-(2-phosphonooxyethyl)thiazole + ADP + H+  (cytoplasm)
   Genes: A0A1G4M988_LACFM

3. thiamine-phosphate diphosphorylase, EC 2.5.1.3, 2.7.1.50
   4-amino-2-methyl-5-diphosphomethylpyrimidine + 4-methyl-5-(2-phosphonooxyethyl)thiazole + H+ -> diphosphate + TMP  (cytoplasm)
   Genes: A0A1G4M988_LACFM

4. hydroxymethylpyrimidine kinase (ATP), EC 2.7.1.49, 2.7.4.7
   4-amino-5-hydroxymethyl-2-methylpyrimidine + ATP -> 4-amino-2-methyl-5-phosphomethylpyrimidine + ADP + H+  (cytoplasm)
   Genes: A0A1G4MH94_LACFM

5. phosphomethylpyrimidine kinase, EC 2.7.1.49, 2.7.4.7
   4-amino-2-methyl-5-phosphomethylpyrimidine + ATP -> 4-amino-2-methyl-5-diphosphomethylpyrimidine + ADP  (cytoplasm)
   Genes: A0A1G4MH94_LACFM

6. thiamin diphosphatase, EC 3.1.3.2
   2 H2O + TDP -> H+ + 2 phosphate + thiamine  (extracellular)
   Genes: A0A1G4M750_LACFM or A0A1G4MLA1_LACFM or A0A1G4MD04_LACFM

7. thiamin phosphatase, EC 3.1.3.2
   H2O + TMP -> phosphate + thiamine  (extracellular)
   Genes: A0A1G4M750_LACFM or A0A1G4MLA1_LACFM or A0A1G4MD04_LACFM

8. adenylate kinase (arm)
   AMP + ATP -> pmet_r_0148  (cytoplasm)
   Genes: A0A1G4M7N3_LACFM or A0A1G4MJL6_LACFM

9. adenylate kinase (No1)
   pmet_r_0148 + 5.5556e-06 prot_A0A1G4M7N3 -> 2 ADP  (cytoplasm)
   Genes: A0A1G4M7N3_LACFM

10. adenylate kinase (No2)
   pmet_r_0148 + 5.5556e-06 prot_A0A1G4MJL6 -> 2 ADP  (cytoplasm)
   Genes: A0A1G4MJL6_LACFM

11. alkaline phosphatase (dihydroneopterin) (No1)
   7,8-dihydroneopterin 3'-triphosphate + 3 H2O + 1.2346e-07 prot_A0A1G4MI71 -> 7,8-dihydroneopterin + 2 H+ + 3 phosphate  (cytoplasm)
   Genes: A0A1G4MI71_LACFM

12. thiamine diphosphokinase (No1)
   ATP + thiamine + 0.0040258 prot_A0A1G4MGI9 -> AMP + H+ + TDP  (cytoplasm)
   Genes: A0A1G4MGI9_LACFM

13. thiamine-diphosphate kinase (No1)
   ATP + TDP + 0.0040258 prot_A0A1G4MGI9 -> ADP + thiamine(1+) triphosphate(4-)  (cytoplasm)
   Genes: A0A1G4MGI9_LACFM